Teichoic acid biosynthesis - Salinispora arenicola
KEGG pathway saq00552
Organism: Salinispora arenicola (Prokaryotes > Bacteria > Actinomycetota > Salinispora)
Derived from the reference map by orthology, which does not show that the pathway is active here.
Class: Metabolism > Glycan biosynthesis and metabolism

Teichoic acids (TAs) are a class of cell surface glycopolymers found in the cell wall of Gram-positive bacteria. They are anionic polymers consisting of glycerol phosphate (GroP) or ribitol phosphate (RboP) repeat units linked by phosphodiester bonds. There are two types of teichoic acids: wall teichoic acid (WTA), which is attached to peptidoglycan by a disaccharide linkage unit, and lipoteichoic acid (LTA), which is attached to the plasma membrane by the Glc-DAG anchor. The repat units of both WTA and LTA may further be modified by glycosyl residues and/or D-alanine esters, generating structural variations.

[Reactions]
  di-trans,poly-cis-Undecaprenyl diphosphate => di-trans,poly-cis-Undecaprenyl phosphate. di-trans,poly-cis-Undecaprenyl diphosphate + H2O <=> di-trans,poly-cis-Undecaprenyl phosphate + Orthophosphate (R05627, EC 3.6.1.27). Catalysed by undecaprenyl-diphosphatase: Sare_2318.
  N-Acetyl-alpha-D-glucosaminyl-diphospho-ditrans,octacis-undecaprenol + UDP-N-acetyl-D-mannosamine => N-Acetyl-beta-D-mannosaminyl-(1->4)-N-acetyl-alpha-D-glucosaminyl-diphospho-ditrans,octacis-undecaprenol. UDP-N-acetyl-D-mannosamine + N-Acetyl-alpha-D-glucosaminyl-diphospho-ditrans,octacis-undecaprenol <=> N-Acetyl-beta-D-mannosaminyl-(1->4)-N-acetyl-alpha-D-glucosaminyl-diphospho-ditrans,octacis-undecaprenol + UDP (R06129, EC 2.4.1.187). Catalysed by N-acetylglucosaminyldiphosphoundecaprenol N-acetyl-beta-D-mannosaminyltransferase: Sare_0045.
  CDP-glycerol + 4-O-[(2R)-1-Glycerophospho]-N-acetyl-beta-D-mannosaminyl-(1->4)-N-acetyl-alpha-D-glucosaminyl-diphospho-ditrans,octacis-undecaprenol => PolyGroP-WTA. n CDP-glycerol + 4-O-[(2R)-1-Glycerophospho]-N-acetyl-beta-D-mannosaminyl-(1->4)-N-acetyl-alpha-D-glucosaminyl-diphospho-ditrans,octacis-undecaprenol <=> n CMP + PolyGroP-WTA (R12861, EC 2.7.8.12). Catalysed by CDP-glycerol glycerophosphotransferase: Sare_0522.
  (GlcNAc)1 (Gro)2 (ManNAc)1 (Rib-ol)1 (*)1 (P)3 (PP-Und)1 + UDP-N-acetyl-D-glucosamine => beta-O-GlcNAcylated WTA. n UDP-N-acetyl-D-glucosamine + G13173 <=> n UDP + beta-O-GlcNAcylated WTA (R12872, EC 2.4.1.355). Catalysed by poly(ribitol-phosphate) beta-N-acetylglucosaminyltransferase: Sare_1690.
  UDP-D-glucose + 1,2-Diacyl-sn-glycerol => beta-Glc-DAG. UDP-D-glucose + 1,2-Diacyl-sn-glycerol <=> UDP + beta-Glc-DAG (R12898, EC 2.4.1.315). Catalysed by processive 1,2-diacylglycerol beta-glucosyltransferase: Sare_0629.
  UDP-D-glucose + beta-Glc-DAG => Glc2-DAG. UDP-D-glucose + beta-Glc-DAG <=> UDP + Glc2-DAG (R12899, EC 2.4.1.315). Catalysed by processive 1,2-diacylglycerol beta-glucosyltransferase: Sare_0629.

[Other genes on the map]
  Sare_4011: cell envelope-related transcriptional attenuator [K01005; EC 2.7.8.-]

[Compounds on the reference map, across all species]
UDP-N-acetyl-alpha-D-glucosamine; Choline; D-Alanine; CDP-choline; Phosphatidylglycerol; CDP-glycerol; Choline phosphate; 1,2-Diacyl-sn-glycerol; CDP-ribitol; di-trans,poly-cis-Undecaprenyl diphosphate; UDP-2-acetamido-4-dehydro-2,6-dideoxyglucose; di-trans,poly-cis-Undecaprenyl phosphate; N-Acetyl-beta-D-mannosaminyl-(1->4)-N-acetyl-alpha-D-glucosaminyl-diphospho-ditrans,octacis-undecaprenol; UDP-D-glucose; UDP-D-galactose; UDP-N-acetyl-D-glucosamine; UDP-N-acetyl-D-galactosamine; UDP-N-acetyl-D-mannosamine; beta-GlcNAc-P-undecaprenol; N-Acetyl-alpha-D-glucosaminyl-diphospho-ditrans,octacis-undecaprenol; 4-O-[(2R)-1-Glycerophospho]-N-acetyl-beta-D-mannosaminyl-(1->4)-N-acetyl-alpha-D-glucosaminyl-diphospho-ditrans,octacis-undecaprenol; PolyGroP-WTA; alpha-Glycosylated WTA; Und-PP-GlcNAc-ManNAc-GroP-RboP; PolyRboP-WTA; beta-Glycosylated WTA; (Ala)1 (Glc)1 (GlcNAc)1 (Gro)1 (ManNAc)1 (Rib-ol)2 (*)1 (P)3 (PP-Und)1; (GlcNAc)1 (Gro)2 (ManNAc)1 (P)2 (PP-Und)1; (GlcNAc)1 (Gro)2 (ManNAc)1 (Rib-ol)1 (*)1 (P)3 (PP-Und)1; alpha-O-GlcNAcylated WTA; (Ala)1 (GlcNAc)2 (Gro)2 (ManNAc)1 (Rib-ol)1 (*)1 (P)3 (PP-Und)1; beta-O-GlcNAcylated WTA; (Ala)1 (GlcNAc)2 (Gro)2 (ManNAc)1 (Rib-ol)1 (*)1 (P)3 (PP-Und)1; (GlcNAc)2 (Gro)2 (ManNAc)1 (Rib-ol)1 (*)1 (P)3 (PP-Und)1; (Ala)1 (GlcNAc)2 (Gro)2 (ManNAc)1 (Rib-ol)1 (*)1 (P)3 (PP-Und)1; (Ala)1 (Glc)1 (GlcNAc)1 (Gro)2 (ManNAc)1 (*)1 (P)2 (PP-Und)1; beta-Glc-DAG; Glc2-DAG; GroP-Glc2DAG; Polyglycerolphosphate lipoteichoic acid; (DAG)1 (Glc)2 (GlcNAc)1 (Gro)2 (*)1 (P)2; (Ala)1 (DAG)1 (Glc)2 (GlcNAc)1 (Gro)2 (*)1 (P)2; alpha-Glc-DAG; GalGlc-DAG; GroP-Gal-Glc-DAG; Polyglycerolphosphate lipoteichoic acid; Und-P-Gal; (DAG)1 (Gal)2 (Glc)1 (Gro)2 (*)1 (P)2; (Ala)1 (DAG)1 (Gal)2 (Glc)1 (Gro)2 (*)1 (P)2; UDP-AATGal; (FucNAc4N)1 (PP-Und)1; (FucNAc4N)1 (Glc)1 (PP-Und)1; (FucNAc4N)1 (Glc)1 (Rib-ol)1 (P)1 (PP-Und)1; (FucNAc4N)1 (GalNAc)1 (Glc)1 (Rib-ol)1 (P)1 (PP-Und)1; (FucNAc4N)1 (GalNAc)2 (Glc)1 (Rib-ol)1 (P)1 (PP-Und)1; (Cho)1 (FucNAc4N)1 (GalNAc)2 (Glc)1 (Rib-ol)1 (P)2 (PP-Und)1; (Cho)2 (FucNAc4N)1 (GalNAc)2 (Glc)1 (Rib-ol)1 (P)3 (PP-Und)1; (Cho)4 (FucNAc4N)2 (GalNAc)4 (Glc)2 (Rib-ol)2 (*)1 (P)6 (PP-Und)1; (Cho)4 (DAG)1 (FucNAc4N)2 (GalNAc)4 (Glc)3 (Rib-ol)2 (*)1 (P)6

[Related pathways]
  Glycerolipid metabolism; Terpenoid backbone biosynthesis
